# RNA polymerase - Microbacterium plantarum
KEGG pathway mpln03020
Organism: Microbacterium plantarum (Prokaryotes > Bacteria > Actinomycetota > Microbacterium)
Derived from the reference map by orthology, which does not show that the pathway is active here.
Only part of this genome's gene assignments is listed here.
Class: Genetic Information Processing > Transcription

## Genes
- rpoZ (VC184_08090): DNA-directed RNA polymerase subunit omega [K03060; EC 2.7.7.6]
